Organism: Perca fluviatilis. Proteins placed by automatic annotation (unreviewed entries).

Member: phosphatidate phosphatase (EC 3.1.3.4); diacylglycerol diphosphate phosphatase (EC 3.6.1.75); 2-lysophosphatidate phosphatase (EC 3.1.3.106). Genes: PFLUV_G00203170 (A0A6A5DUA9)
  a 1,2-diacyl-sn-glycero-3-phosphate + H2O = a 1,2-diacyl-sn-glycerol + phosphate [RHEA:27429]
  1,2-di-(9Z-octadecenoyl)-sn-glycero-3-phosphate + H2O = 1,2-di-(9Z-octadecenoyl)-sn-glycerol + phosphate [RHEA:43244]
  N-(9Z-octadecenoyl)-ethanolamine phosphate + H2O = N-(9Z-octadecenoyl) ethanolamine + phosphate [RHEA:62160]
  1,2-dihexadecanoyl-sn-glycero-3-phosphate + H2O = 1,2-dihexadecanoyl-sn-glycerol + phosphate [RHEA:43236]
  an N-acylsphing-4-enine 1-phosphate + H2O = an N-acylsphing-4-enine + phosphate [RHEA:33743]
  a monoacyl-sn-glycero-3-phosphate + H2O = a monoacylglycerol + phosphate [RHEA:46736]
  sphing-4-enine 1-phosphate + H2O = sphing-4-enine + phosphate [RHEA:27518]
  (9Z)-octadecenoyl-sn-glycero-3-phosphate + H2O = (9Z-octadecenoyl)-glycerol + phosphate [RHEA:50884]
  N-(octanoyl)-sphing-4-enine-1-phosphate + H2O = N-octanoylsphing-4-enine + phosphate [RHEA:62040]
  1-(9Z-octadecenoyl)-sn-glycero-3-phosphate + H2O = 1-(9Z-octadecenoyl)-sn-glycerol + phosphate [RHEA:39835]
  a 1,2-diacyl-sn-glycerol 3-diphosphate + H2O = a 1,2-diacyl-sn-glycero-3-phosphate + phosphate + H(+) [RHEA:27449]
  a 1-acyl-sn-glycero-3-phosphate + H2O = a 1-acyl-sn-glycerol + phosphate [RHEA:33155]
  1-hexadecanoyl-2-(9Z-octadecenoyl)-sn-glycero-3-phosphate + H2O = 1-hexadecanoyl-2-(9Z-octadecenoyl)-sn-glycerol + phosphate [RHEA:41255]
Member: phosphatidate phosphatase (EC 3.1.3.4); diacylglycerol diphosphate phosphatase (EC 3.6.1.75); 2-lysophosphatidate phosphatase (EC 3.1.3.106). Genes: PFLUV_G00072210 (A0A6A5F716)
  a 1,2-diacyl-sn-glycero-3-phosphate + H2O = a 1,2-diacyl-sn-glycerol + phosphate [RHEA:27429]
  (9Z)-octadecenoyl-sn-glycero-3-phosphate + H2O = (9Z-octadecenoyl)-glycerol + phosphate [RHEA:50884]
  1,2-di-(9Z-octadecenoyl)-sn-glycero-3-phosphate + H2O = 1,2-di-(9Z-octadecenoyl)-sn-glycerol + phosphate [RHEA:43244]
  a monoacyl-sn-glycero-3-phosphate + H2O = a monoacylglycerol + phosphate [RHEA:46736]
  N-(9Z-octadecenoyl)-ethanolamine phosphate + H2O = N-(9Z-octadecenoyl) ethanolamine + phosphate [RHEA:62160]
  an N-acylsphing-4-enine 1-phosphate + H2O = an N-acylsphing-4-enine + phosphate [RHEA:33743]
  sphing-4-enine 1-phosphate + H2O = sphing-4-enine + phosphate [RHEA:27518]
  N-(octanoyl)-sphing-4-enine-1-phosphate + H2O = N-octanoylsphing-4-enine + phosphate [RHEA:62040]
  1,2-dihexadecanoyl-sn-glycero-3-phosphate + H2O = 1,2-dihexadecanoyl-sn-glycerol + phosphate [RHEA:43236]
  a 1,2-diacyl-sn-glycerol 3-diphosphate + H2O = a 1,2-diacyl-sn-glycero-3-phosphate + phosphate + H(+) [RHEA:27449]
  1-(9Z-octadecenoyl)-sn-glycero-3-phosphate + H2O = 1-(9Z-octadecenoyl)-sn-glycerol + phosphate [RHEA:39835]
  a 1-acyl-sn-glycero-3-phosphate + H2O = a 1-acyl-sn-glycerol + phosphate [RHEA:33155]
  1-hexadecanoyl-2-(9Z-octadecenoyl)-sn-glycero-3-phosphate + H2O = 1-hexadecanoyl-2-(9Z-octadecenoyl)-sn-glycerol + phosphate [RHEA:41255]
Other members. Genes: PFLUV_G00225620 (A0A6A5E5V5), PFLUV_G00082160 (A0A6A5EEI6), PFLUV_G00167800 (A0A6A5EPL0), PFLUV_G00153100 (A0A6A5EQJ5), PFLUV_G00072770 (A0A6A5FH58), PFLUV_G00035140 (A0A6A5FIW1)

Pathway: phospholipid metabolism (lipid metabolism) in Perca fluviatilis.
